Protein export - Streptomyces rochei
KEGG pathway srj03060
Organism: Streptomyces rochei (Prokaryotes > Bacteria > Actinomycetota > Streptomyces)
The steps and any description are KEGG's general ones. This genome's genes are matched to them by orthology.
Class: Genetic Information Processing > Folding, sorting and degradation

## Genes
* SRO_5332: hypothetical protein [K01551; EC 7.3.2.7, 7.3.-.-]
* SRO_4486: preprotein translocase subunit SecA [K03070; EC 7.4.2.8]
* SRO_5962: preprotein translocase subunit SecD [K03072]
* SRO_3077: preprotein translocase subunit SecE [K03073]
* SRO_5963: preprotein translocase subunit SecF [K03074]
* SRO_5536: preprotein translocase subunit SecG [K03075]
* SRO_3026: preprotein translocase subunit SecY [K03076]
* SRO_2215: signal peptidase I [K03100; EC 3.4.21.89]
* SRO_2216: signal peptidase I [K03100; EC 3.4.21.89]
* SRO_2217: signal peptidase I [K03100; EC 3.4.21.89]
* SRO_2218: signal peptidase I [K03100; EC 3.4.21.89]
* SRO_3895: signal peptidase II [K03101; EC 3.4.23.36]
* SRO_5389: signal peptidase II [K03101; EC 3.4.23.36]
* SRO_2227: signal recognition particle protein [K03106; EC 3.6.5.4]
* SRO_2233: signal recognition particle-docking protein FtsY [K03110]
* SRO_5835: sec-independent protein translocase protein TatA [K03116]
* SRO_2666: sec-independent protein translocase protein TatB [K03117]
* SRO_5836: sec-independent protein translocase protein TatC [K03118]
* SRO_5960: preprotein translocase subunit YajC [K03210]
* SRO_3680: membrane protein insertase YidC [K03217]
* SRO_4624: hypothetical protein [K03217]
